One subsystem of EMBL GEMs Caballeronia sordidicola, a genome-scale metabolic model of Caballeronia sordidicola: 196 reactions and 27 genes (part 2 of 2).
The model file names no subsystems; reactions are grouped by the subsystem or pathway that their identifiers have in BiGG, VMH, KEGG or MetaCyc, so a group may be only a fragment of its pathway.

106. 2-acyl-glycerophospho-ethanolamine acyltransferase (n-C16:1)
   2-Acyl-sn-glycero-3-phosphoethanolamine (n-C16:1) + ATP + Hexadecenoate (n-C16:1) → AMP + Phosphatidylethanolamine (dihexadec-9enoyl, n-C16:1) + Diphosphate  (cytosol)
   Genes: WP_060819072.1

107. 2-acyl-glycerophospho-glycerol acyltransferase (n-C16:1)
   2-Acyl-sn-glycero-3-phosphoglycerol (n-C16:1) + ATP + Hexadecenoate (n-C16:1) → AMP + Phosphatidylglycerol (dihexadec-9-enoyl, n-C16:1) + Diphosphate  (cytosol)
   Genes: WP_060819072.1

108. Lysophospholipase L2 (2-acylglycerophosphotidate, n-C18:0), EC 3.1.1.5
   2-octadecanoyl-sn-glycerol 3-phosphate + H2O → Glycerol 3-phosphate + 2 H+ + Octadecanoate (n-C18:0)  (cytosol)

109. Lysophospholipase L2 (2-acylglycerophosphotidate, n-C18:1)
   2-octadec-11-enoyl-sn-glycerol 3-phosphate + H2O → Glycerol 3-phosphate + 2 H+ + Octadecenoate (n-C18:1)  (cytosol)

110. Lysophospholipase L2 (2-acylglycerophosphoethanolamine, n-C16:0), EC 3.1.1.5
   2-Acyl-sn-glycero-3-phosphoethanolamine (n-C16:0) + H2O → Sn-Glycero-3-phosphoethanolamine + H+ + Hexadecanoate (n-C16:0)  (cytosol)
   Genes: WP_060856080.1

111. Glycerophosphodiester phosphodiesterase (Glycerophosphoethanolamine), EC 3.1.4.46
   Sn-Glycero-3-phosphoethanolamine + H2O → Ethanolamine + Glycerol 3-phosphate + H+  (cytosol)
   Genes: WP_060858213.1 or WP_082850596.1 or WP_099050602.1

112. Lysophospholipase L2 (2-acylglycerophosphoethanolamine, n-C18:0), EC 3.1.1.5
   2-Acyl-sn-glycero-3-phosphoethanolamine (n-C18:0) + H2O → Sn-Glycero-3-phosphoethanolamine + H+ + Octadecanoate (n-C18:0)  (cytosol)
   Genes: WP_060856080.1

113. Phosphatidylglycerol phosphate phosphatase (periplasm, n-C14:0), EC 3.1.3.27
   H2O + Phosphatidylglycerophosphate (didodecanoyl, n-C12:0) → Phosphatidylglycerol (didodecanoyl, n-C12:0) + Phosphate  (periplasm)
   Genes: WP_060859036.1

114. Cardiolipin synthase (periplasmic, n-C12:0)
   2 Phosphatidylglycerol (didodecanoyl, n-C12:0) ⇌ Cardiolipin (tetradodecanoyl, n-C12:0) + Glycerol  (periplasm)
   Genes: WP_060817240.1 or WP_060858358.1 or WP_082850347.1 or WP_082850491.1

115. Cardiolipin hydrolase (periplasm, n-C12:0)
   Cardiolipin (tetradodecanoyl, n-C12:0) + H2O → H+ + 1,2-didodecanoyl-sn-glycerol 3-phosphate + Phosphatidylglycerol (didodecanoyl, n-C12:0)  (periplasm)

116. Phospholipase A1 (phosphatidate, n-C12:0) (periplasm), EC 3.1.1.32
   H2O + 1,2-didodecanoyl-sn-glycerol 3-phosphate → 2-dodecanoyl-sn-glycerol 3-phosphate + Dodecanoate (n-C12:0)  (periplasm)
   Genes: WP_099050574.1

117. Phospholipase A2 (phosphatidate, n-C12:0) (periplasm), EC 3.1.1.4
   H2O + 1,2-didodecanoyl-sn-glycerol 3-phosphate → 1-dodecanoyl-sn-glycerol 3-phosphate + Dodecanoate (n-C12:0) + H+  (periplasm)
   Genes: WP_099050574.1

118. Lysophospholipase L1 (2-acylglycerophosphotidate, n-C12:0) (periplasm), EC 3.1.1.5
   1-dodecanoyl-sn-glycerol 3-phosphate + H2O → Dodecanoate (n-C12:0) + Glycerol 3-phosphate + H+  (periplasm)
   Genes: WP_099050575.1

119. Phospholipase A1 (phosphatidylglycerol, n-C12:0) (periplasm)
   H2O + Phosphatidylglycerol (didodecanoyl, n-C12:0) → 2-Acyl-sn-glycero-3-phosphoglycerol (n-C12:0) + Dodecanoate (n-C12:0) + H+  (periplasm)
   Genes: WP_099050574.1

120. Phospholipase A2 (phosphatidylglycerol, n-C12:0) (periplasm)
   H2O + Phosphatidylglycerol (didodecanoyl, n-C12:0) → 1-Acyl-sn-glycero-3-phosphoglycerol (n-C12:0) + Dodecanoate (n-C12:0) + H+  (periplasm)
   Genes: WP_099050574.1

121. Lysophospholipase L1 (2-acylglycerophosphoglycerol, n-C12:0) (periplasm)
   1-Acyl-sn-glycero-3-phosphoglycerol (n-C12:0) + H2O → Dodecanoate (n-C12:0) + Glycerophosphoglycerol + H+  (periplasm)
   Genes: WP_099050575.1

122. Cardiolipin synthase (periplasmic, n-C14:0)
   2 Phosphatidylglycerol (ditetradecanoyl, n-C14:0) ⇌ Cardiolipin (tetratetradecanoyl, n-C14:0) + Glycerol  (periplasm)
   Genes: WP_060817240.1 or WP_060858358.1 or WP_082850491.1

123. Cardiolipin hydrolase (periplasm, n-C14:0)
   Cardiolipin (tetratetradecanoyl, n-C14:0) + H2O → H+ + 1,2-ditetradecanoyl-sn-glycerol 3-phosphate + Phosphatidylglycerol (ditetradecanoyl, n-C14:0)  (periplasm)

124. Phospholipase A1 (phosphatidate, n-C14:0) (periplasm), EC 3.1.1.32
   H2O + 1,2-ditetradecanoyl-sn-glycerol 3-phosphate → 2-tetradecanoyl-sn-glycerol 3-phosphate + Tetradecanoate (n-C14:0)  (periplasm)
   Genes: WP_099050574.1

125. Phospholipase A2 (phosphatidate, n-C14:0) (periplasm), EC 3.1.1.4
   H2O + 1,2-ditetradecanoyl-sn-glycerol 3-phosphate → 1-tetradecanoyl-sn-glycerol 3-phosphate + H+ + Tetradecanoate (n-C14:0)  (periplasm)
   Genes: WP_099050574.1

126. Lysophospholipase L1 (2-acylglycerophosphotidate, n-C14:0) (periplasm), EC 3.1.1.5
   1-tetradecanoyl-sn-glycerol 3-phosphate + H2O → Glycerol 3-phosphate + H+ + Tetradecanoate (n-C14:0)  (periplasm)
   Genes: WP_099050575.1

127. Phospholipase A1 (phosphatidylglycerol, n-C14:0) (periplasm)
   H2O + Phosphatidylglycerol (ditetradecanoyl, n-C14:0) → 2-Acyl-sn-glycero-3-phosphoglycerol (n-C14:0) + H+ + Tetradecanoate (n-C14:0)  (periplasm)
   Genes: WP_099050574.1

128. Phospholipase A2 (phosphatidylglycerol, n-C14:0) (periplasm)
   H2O + Phosphatidylglycerol (ditetradecanoyl, n-C14:0) → 1-Acyl-sn-glycero-3-phosphoglycerol (n-C14:0) + H+ + Tetradecanoate (n-C14:0)  (periplasm)
   Genes: WP_099050574.1

129. Lysophospholipase L1 (2-acylglycerophosphoglycerol, n-C14:0) (periplasm)
   1-Acyl-sn-glycero-3-phosphoglycerol (n-C14:0) + H2O → Glycerophosphoglycerol + H+ + Tetradecanoate (n-C14:0)  (periplasm)
   Genes: WP_099050575.1

130. Cardiolipin synthase (periplasmic, n-C14:1)
   2 Phosphatidylglycerol (ditetradec-7-enoyl, n-C14:1) ⇌ Cardiolipin (tetratetradec-7-enoyl, n-C14:1) + Glycerol  (periplasm)
   Genes: WP_060817240.1 or WP_060858358.1 or WP_082850491.1

131. Cardiolipin hydrolase (periplasm, n-C14:1)
   Cardiolipin (tetratetradec-7-enoyl, n-C14:1) + H2O → H+ + 1,2-ditetradec-7-enoyl-sn-glycerol 3-phosphate + Phosphatidylglycerol (ditetradec-7-enoyl, n-C14:1)  (periplasm)

132. Phospholipase A1 (phosphatidate, n-C14:1) (periplasm), EC 3.1.1.32
   H2O + 1,2-ditetradec-7-enoyl-sn-glycerol 3-phosphate → 2-tetradec-7-enoyl-sn-glycerol 3-phosphate + Tetradecenoate (n-C14:1)  (periplasm)
   Genes: WP_099050574.1

133. Phospholipase A2 (phosphatidate, n-C14:1) (periplasm), EC 3.1.1.4
   H2O + 1,2-ditetradec-7-enoyl-sn-glycerol 3-phosphate → 1-tetradec-7-enoyl-sn-glycerol 3-phosphate + H+ + Tetradecenoate (n-C14:1)  (periplasm)
   Genes: WP_099050574.1

134. Lysophospholipase L1 (2-acylglycerophosphotidate, n-C14:1) (periplasm), EC 3.1.1.5
   1-tetradec-7-enoyl-sn-glycerol 3-phosphate + H2O → Glycerol 3-phosphate + H+ + Tetradecenoate (n-C14:1)  (periplasm)
   Genes: WP_099050575.1

135. Phospholipase A1 (phosphatidylglycerol, n-C14:1) (periplasm)
   H2O + Phosphatidylglycerol (ditetradec-7-enoyl, n-C14:1) → 2-Acyl-sn-glycero-3-phosphoglycerol (n-C14:1) + H+ + Tetradecenoate (n-C14:1)  (periplasm)
   Genes: WP_099050574.1

136. Phospholipase A2 (phosphatidylglycerol, n-C14:1) (periplasm)
   H2O + Phosphatidylglycerol (ditetradec-7-enoyl, n-C14:1) → 1-Acyl-sn-glycero-3-phosphoglycerol (n-C14:1) + H+ + Tetradecenoate (n-C14:1)  (periplasm)
   Genes: WP_099050574.1

137. Lysophospholipase L1 (2-acylglycerophosphoglycerol, n-C14:1) (periplasm)
   1-Acyl-sn-glycero-3-phosphoglycerol (n-C14:1) + H2O → Glycerophosphoglycerol + H+ + Tetradecenoate (n-C14:1)  (periplasm)
   Genes: WP_099050575.1

138. Cardiolipin synthase (periplasmic, n-C16:0)
   2 Phosphatidylglycerol (dihexadecanoyl, n-C16:0) ⇌ Cardiolipin (tetrahexadecanoyl, n-C16:0) + Glycerol  (periplasm)
   Genes: WP_060817240.1 or WP_060858358.1 or WP_082850347.1 or WP_082850491.1

139. Cardiolipin hydrolase (periplasm, n-C16:0)
   Cardiolipin (tetrahexadecanoyl, n-C16:0) + H2O → H+ + 1,2-dihexadecanoyl-sn-glycerol 3-phosphate + Phosphatidylglycerol (dihexadecanoyl, n-C16:0)  (periplasm)

140. Phospholipase A1 (phosphatidate, n-C16:0) (periplasm), EC 3.1.1.32
   H2O + 1,2-dihexadecanoyl-sn-glycerol 3-phosphate → 2-hexadecanoyl-sn-glycerol 3-phosphate + Hexadecanoate (n-C16:0)  (periplasm)
   Genes: WP_099050574.1

141. Phospholipase A2 (phosphatidate, n-C16:0) (periplasm), EC 3.1.1.4
   H2O + 1,2-dihexadecanoyl-sn-glycerol 3-phosphate → 1-hexadecanoyl-sn-glycerol 3-phosphate + H+ + Hexadecanoate (n-C16:0)  (periplasm)
   Genes: WP_099050574.1

142. Lysophospholipase L1 (2-acylglycerophosphotidate, n-C16:0) (periplasm), EC 3.1.1.5
   1-hexadecanoyl-sn-glycerol 3-phosphate + H2O → Glycerol 3-phosphate + H+ + Hexadecanoate (n-C16:0)  (periplasm)
   Genes: WP_099050575.1

143. Phospholipase A1 (phosphatidylglycerol, n-C16:0) (periplasm)
   H2O + Phosphatidylglycerol (dihexadecanoyl, n-C16:0) → 2-Acyl-sn-glycero-3-phosphoglycerol (n-C16:0) + H+ + Hexadecanoate (n-C16:0)  (periplasm)
   Genes: WP_099050574.1

144. Phospholipase A2 (phosphatidylglycerol, n-C16:0) (periplasm)
   H2O + Phosphatidylglycerol (dihexadecanoyl, n-C16:0) → 1-Acyl-sn-glycero-3-phosphoglycerol (n-C16:0) + H+ + Hexadecanoate (n-C16:0)  (periplasm)
   Genes: WP_099050574.1

145. Lysophospholipase L1 (2-acylglycerophosphoglycerol, n-C16:0) (periplasm)
   1-Acyl-sn-glycero-3-phosphoglycerol (n-C16:0) + H2O → Glycerophosphoglycerol + H+ + Hexadecanoate (n-C16:0)  (periplasm)
   Genes: WP_099050575.1

146. Cardiolipin synthase (periplasmic, n-C16:1)
   2 Phosphatidylglycerol (dihexadec-9-enoyl, n-C16:1) ⇌ Cardiolipin (tetrahexadec-9-enoyl, n-C16:1) + Glycerol  (periplasm)
   Genes: WP_060817240.1 or WP_060858358.1 or WP_082850347.1 or WP_082850491.1

147. Cardiolipin hydrolase (periplasm, n-C16:1)
   Cardiolipin (tetrahexadec-9-enoyl, n-C16:1) + H2O → H+ + 1,2-dihexadec-9-enoyl-sn-glycerol 3-phosphate + Phosphatidylglycerol (dihexadec-9-enoyl, n-C16:1)  (periplasm)

148. Phospholipase A1 (phosphatidate, n-C16:1) (periplasm)
   H2O + 1,2-dihexadec-9-enoyl-sn-glycerol 3-phosphate → 2-hexadec-9-enoyl-sn-glycerol 3-phosphate + Hexadecenoate (n-C16:1)  (periplasm)
   Genes: WP_099050574.1

149. Phospholipase A2 (phosphatidate, n-C16:1) (periplasm)
   H2O + 1,2-dihexadec-9-enoyl-sn-glycerol 3-phosphate → 1-hexadec-9-enoyl-sn-glycerol 3-phosphate + H+ + Hexadecenoate (n-C16:1)  (periplasm)
   Genes: WP_099050574.1

150. Lysophospholipase L1 (2-acylglycerophosphotidate, n-C16:1) (periplasm)
   1-hexadec-9-enoyl-sn-glycerol 3-phosphate + H2O → Glycerol 3-phosphate + H+ + Hexadecenoate (n-C16:1)  (periplasm)
   Genes: WP_099050575.1

151. Phospholipase A1 (phosphatidylglycerol, n-C16:1) (periplasm)
   H2O + Phosphatidylglycerol (dihexadec-9-enoyl, n-C16:1) → 2-Acyl-sn-glycero-3-phosphoglycerol (n-C16:1) + H+ + Hexadecenoate (n-C16:1)  (periplasm)
   Genes: WP_099050574.1

152. Phospholipase A2 (phosphatidylglycerol, n-C16:1) (periplasm)
   H2O + Phosphatidylglycerol (dihexadec-9-enoyl, n-C16:1) → 1-Acyl-sn-glycero-3-phosphoglycerol (n-C16:1) + H+ + Hexadecenoate (n-C16:1)  (periplasm)
   Genes: WP_099050574.1

153. Lysophospholipase L1 (2-acylglycerophosphoglycerol, n-C16:1) (periplasm)
   1-Acyl-sn-glycero-3-phosphoglycerol (n-C16:1) + H2O → Glycerophosphoglycerol + H+ + Hexadecenoate (n-C16:1)  (periplasm)
   Genes: WP_099050575.1

154. Cardiolipin synthase (periplasmic, n-C18:0)
   2 Phosphatidylglycerol (dioctadecanoyl, n-C18:0) ⇌ Cardiolipin (tetraoctadecanoyl, n-C18:0) + Glycerol  (periplasm)
   Genes: WP_060817240.1 or WP_060858358.1 or WP_082850347.1 or WP_082850491.1

155. Cardiolipin hydrolase (periplasm, n-C18:0)
   Cardiolipin (tetraoctadecanoyl, n-C18:0) + H2O → H+ + 1,2-dioctadecanoyl-sn-glycerol 3-phosphate + Phosphatidylglycerol (dioctadecanoyl, n-C18:0)  (periplasm)

156. Phospholipase A1 (phosphatidate, n-C18:0) (periplasm), EC 3.1.1.32
   H2O + 1,2-dioctadecanoyl-sn-glycerol 3-phosphate → 2-octadecanoyl-sn-glycerol 3-phosphate + Octadecanoate (n-C18:0)  (periplasm)
   Genes: WP_099050574.1

157. Phospholipase A2 (phosphatidate, n-C18:0) (periplasm), EC 3.1.1.4
   H2O + 1,2-dioctadecanoyl-sn-glycerol 3-phosphate → 1-octadecanoyl-sn-glycerol 3-phosphate + H+ + Octadecanoate (n-C18:0)  (periplasm)
   Genes: WP_099050574.1

158. Lysophospholipase L1 (2-acylglycerophosphotidate, n-C18:0) (periplasm), EC 3.1.1.5
   1-octadecanoyl-sn-glycerol 3-phosphate + H2O → Glycerol 3-phosphate + H+ + Octadecanoate (n-C18:0)  (periplasm)
   Genes: WP_099050575.1

159. Phospholipase A1 (phosphatidylglycerol, n-C18:0) (periplasm)
   H2O + Phosphatidylglycerol (dioctadecanoyl, n-C18:0) → 2-Acyl-sn-glycero-3-phosphoglycerol (n-C18:0) + H+ + Octadecanoate (n-C18:0)  (periplasm)
   Genes: WP_099050574.1

160. Phospholipase A2 (phosphatidylglycerol, n-C18:0) (periplasm)
   H2O + Phosphatidylglycerol (dioctadecanoyl, n-C18:0) → 1-Acyl-sn-glycero-3-phosphoglycerol (n-C18:0) + H+ + Octadecanoate (n-C18:0)  (periplasm)
   Genes: WP_099050574.1

161. Lysophospholipase L1 (2-acylglycerophosphoglycerol, n-C18:0) (periplasm)
   1-Acyl-sn-glycero-3-phosphoglycerol (n-C18:0) + H2O → Glycerophosphoglycerol + H+ + Octadecanoate (n-C18:0)  (periplasm)
   Genes: WP_099050575.1

162. Cardiolipin synthase (periplasmic, n-C18:1)
   2 Phosphatidylglycerol (dioctadec-11-enoyl, n-C18:1) ⇌ Cardiolipin (tetraoctadec-11-enoyl, n-C18:1) + Glycerol  (periplasm)
   Genes: WP_060817240.1 or WP_060858358.1 or WP_082850347.1 or WP_082850491.1

163. Cardiolipin hydrolase (periplasm, n-C18:1)
   Cardiolipin (tetraoctadec-11-enoyl, n-C18:1) + H2O → H+ + 1,2-dioctadec-11-enoyl-sn-glycerol 3-phosphate + Phosphatidylglycerol (dioctadec-11-enoyl, n-C18:1)  (periplasm)

164. Phospholipase A1 (phosphatidate, n-C18:1) (periplasm)
   H2O + 1,2-dioctadec-11-enoyl-sn-glycerol 3-phosphate → 2-octadec-11-enoyl-sn-glycerol 3-phosphate + Octadecenoate (n-C18:1)  (periplasm)
   Genes: WP_099050574.1

165. Phospholipase A2 (phosphatidate, n-C18:1) (periplasm)
   H2O + 1,2-dioctadec-11-enoyl-sn-glycerol 3-phosphate → 1-octadec-11-enoyl-sn-glycerol 3-phosphate + H+ + Octadecenoate (n-C18:1)  (periplasm)
   Genes: WP_099050574.1

166. Lysophospholipase L1 (2-acylglycerophosphotidate, n-C18:1) (periplasm)
   1-octadec-11-enoyl-sn-glycerol 3-phosphate + H2O → Glycerol 3-phosphate + H+ + Octadecenoate (n-C18:1)  (periplasm)
   Genes: WP_099050575.1

167. Phospholipase A1 (phosphatidylglycerol, n-C18:1) (periplasm)
   H2O + Phosphatidylglycerol (dioctadec-11-enoyl, n-C18:1) → 2-Acyl-sn-glycero-3-phosphoglycerol (n-C18:1) + H+ + Octadecenoate (n-C18:1)  (periplasm)
   Genes: WP_099050574.1

168. Phospholipase A2 (phosphatidylglycerol, n-C18:1) (periplasm)
   H2O + Phosphatidylglycerol (dioctadec-11-enoyl, n-C18:1) → 1-Acyl-sn-glycero-3-phosphoglycerol (n-C18:1) + H+ + Octadecenoate (n-C18:1)  (periplasm)
   Genes: WP_099050574.1

169. Lysophospholipase L1 (2-acylglycerophosphoglycerol, n-C18:1) (periplasm)
   1-Acyl-sn-glycero-3-phosphoglycerol (n-C18:1) + H2O → Glycerophosphoglycerol + H+ + Octadecenoate (n-C18:1)  (periplasm)
   Genes: WP_099050575.1

170. Phosphatidylglycerol phosphate phosphatase (periplasm, n-C14:0)
   H2O + Phosphatidylglycerophosphate (ditetradecanoyl, n-C14:0) → Phosphatidylglycerol (ditetradecanoyl, n-C14:0) + Phosphate  (periplasm)
   Genes: WP_060859036.1

171. Phosphatidylglycerol phosphate phosphatase (periplasm, n-C14:1)
   H2O + Phosphatidylglycerophosphate (ditetradec-7-enoyl, n-C14:1) → Phosphatidylglycerol (ditetradec-7-enoyl, n-C14:1) + Phosphate  (periplasm)
   Genes: WP_060859036.1

172. Phosphatidylglycerol phosphate phosphatase (periplasm, n-C16:0), EC 3.1.3.27
   H2O + Phosphatidylglycerophosphate (dihexadecanoyl, n-C16:0) → Phosphatidylglycerol (dihexadecanoyl, n-C16:0) + Phosphate  (periplasm)
   Genes: WP_060859036.1

173. Phosphatidylglycerol phosphate phosphatase (periplasm, n-C16:1), EC 3.1.3.27
   H2O + Phosphatidylglycerophosphate (dihexadec-9-enoyl, n-C16:1) → Phosphatidylglycerol (dihexadec-9-enoyl, n-C16:1) + Phosphate  (periplasm)
   Genes: WP_060859036.1

174. Phosphatidylglycerol phosphate phosphatase (periplasm, n-C18:0), EC 3.1.3.27
   H2O + Phosphatidylglycerophosphate (dioctadecanoyl, n-C18:0) → Phosphatidylglycerol (dioctadecanoyl, n-C18:0) + Phosphate  (periplasm)
   Genes: WP_060859036.1

175. Phosphatidylglycerol phosphate phosphatase (periplasm, n-C18:1), EC 3.1.3.27
   H2O + Phosphatidylglycerophosphate (dioctadec-11-enoyl, n-C18:1) → Phosphatidylglycerol (dioctadec-11-enoyl, n-C18:1) + Phosphate  (periplasm)
   Genes: WP_060859036.1

176. Phospholipase A1 (phosphatidylethanolamine, n-C12:0) (periplasm)
   H2O + Phosphatidylethanolamine (didodecanoyl, n-C12:0) → 2-Acyl-sn-glycero-3-phosphoethanolamine (n-C12:0) + Dodecanoate (n-C12:0) + H+  (periplasm)
   Genes: WP_099050574.1

177. Phospholipase A1 (phosphatidylethanolamine, n-C14:0) (periplasm)
   H2O + Phosphatidylethanolamine (ditetradecanoyl, n-C14:0) → 2-Acyl-sn-glycero-3-phosphoethanolamine (n-C14:0) + H+ + Tetradecanoate (n-C14:0)  (periplasm)
   Genes: WP_099050574.1

178. Phospholipase A1 (phosphatidylethanolamine, n-C14:1) (periplasm)
   H2O + Phosphatidylethanolamine (ditetradec-7-enoyl, n-C14:1) → 2-Acyl-sn-glycero-3-phosphoethanolamine (n-C14:1) + H+ + Tetradecenoate (n-C14:1)  (periplasm)
   Genes: WP_099050574.1

179. Phospholipase A1 (phosphatidylethanolamine, n-C16:0) (periplasm), EC 3.1.1.32
   H2O + Phosphatidylethanolamine (dihexadecanoyl, n-C16:0) → 2-Acyl-sn-glycero-3-phosphoethanolamine (n-C16:0) + H+ + Hexadecanoate (n-C16:0)  (periplasm)
   Genes: WP_099050574.1

180. Phospholipase A1 (phosphatidylethanolamine, n-C16:1) (periplasm)
   H2O + Phosphatidylethanolamine (dihexadec-9enoyl, n-C16:1) → 2-Acyl-sn-glycero-3-phosphoethanolamine (n-C16:1) + H+ + Hexadecenoate (n-C16:1)  (periplasm)
   Genes: WP_099050574.1

181. Phospholipase A1 (phosphatidylethanolamine, n-C18:0) (periplasm), EC 3.1.1.32
   H2O + Phosphatidylethanolamine (dioctadecanoyl, n-C18:0) → 2-Acyl-sn-glycero-3-phosphoethanolamine (n-C18:0) + H+ + Octadecanoate (n-C18:0)  (periplasm)
   Genes: WP_099050574.1

182. Phospholipase A1 (phosphatidylethanolamine, n-C18:1) (periplasm)
   H2O + Phosphatidylethanolamine (dioctadec-11-enoyl, n-C18:1) → 2-Acyl-sn-glycero-3-phosphoethanolamine (n-C18:1) + H+ + Octadecenoate (n-C18:1)  (periplasm)
   Genes: WP_099050574.1

183. Phospholipase A2 (phosphatidylethanolamine, n-C12:0) (periplasm)
   H2O + Phosphatidylethanolamine (didodecanoyl, n-C12:0) → 1-Acyl-sn-glycero-3-phosphoethanolamine (n-C12:0) + Dodecanoate (n-C12:0) + H+  (periplasm)
   Genes: WP_099050574.1

184. Lysophospholipase L1 (2-acylglycerophosphoethanolamine, n-C12:0) (periplasm)
   1-Acyl-sn-glycero-3-phosphoethanolamine (n-C12:0) + H2O → Dodecanoate (n-C12:0) + Sn-Glycero-3-phosphoethanolamine + H+  (periplasm)
   Genes: WP_099050575.1

185. Phospholipase A2 (phosphatidylethanolamine, n-C14:0) (periplasm)
   H2O + Phosphatidylethanolamine (ditetradecanoyl, n-C14:0) → 1-Acyl-sn-glycero-3-phosphoethanolamine (n-C14:0) + H+ + Tetradecanoate (n-C14:0)  (periplasm)
   Genes: WP_099050574.1

186. Lysophospholipase L1 (2-acylglycerophosphoethanolamine, n-C14:0) (periplasm)
   1-Acyl-sn-glycero-3-phosphoethanolamine (n-C14:0) + H2O → Sn-Glycero-3-phosphoethanolamine + H+ + Tetradecanoate (n-C14:0)  (periplasm)
   Genes: WP_099050575.1

187. Phospholipase A2 (phosphatidylethanolamine, n-C14:1) (periplasm)
   H2O + Phosphatidylethanolamine (ditetradec-7-enoyl, n-C14:1) → 1-Acyl-sn-glycero-3-phosphoethanolamine (n-C14:1) + H+ + Tetradecenoate (n-C14:1)  (periplasm)
   Genes: WP_099050574.1

188. Lysophospholipase L1 (2-acylglycerophosphoethanolamine, n-C14:1) (periplasm)
   1-Acyl-sn-glycero-3-phosphoethanolamine (n-C14:1) + H2O → Sn-Glycero-3-phosphoethanolamine + H+ + Tetradecenoate (n-C14:1)  (periplasm)
   Genes: WP_099050575.1

189. Phospholipase A2 (phosphatidylethanolamine, n-C16:0) (periplasm)
   H2O + Phosphatidylethanolamine (dihexadecanoyl, n-C16:0) → 1-Acyl-sn-glycero-3-phosphoethanolamine (n-C16:0) + H+ + Hexadecanoate (n-C16:0)  (periplasm)
   Genes: WP_099050574.1

190. Lysophospholipase L1 (2-acylglycerophosphoethanolamine, n-C16:0) (periplasm)
   1-Acyl-sn-glycero-3-phosphoethanolamine (n-C16:0) + H2O → Sn-Glycero-3-phosphoethanolamine + H+ + Hexadecanoate (n-C16:0)  (periplasm)
   Genes: WP_099050575.1

191. Phospholipase A2 (phosphatidylethanolamine, n-C16:1) (periplasm)
   H2O + Phosphatidylethanolamine (dihexadec-9enoyl, n-C16:1) → 1-Acyl-sn-glycero-3-phosphoethanolamine (n-C16:1) + H+ + Hexadecenoate (n-C16:1)  (periplasm)
   Genes: WP_099050574.1

192. Lysophospholipase L1 (2-acylglycerophosphoethanolamine, n-C16:1) (periplasm)
   1-Acyl-sn-glycero-3-phosphoethanolamine (n-C16:1) + H2O → Sn-Glycero-3-phosphoethanolamine + H+ + Hexadecenoate (n-C16:1)  (periplasm)
   Genes: WP_099050575.1

193. Phospholipase A2 (phosphatidylethanolamine, n-C18:0) (periplasm)
   H2O + Phosphatidylethanolamine (dioctadecanoyl, n-C18:0) → 1-Acyl-sn-glycero-3-phosphoethanolamine (n-C18:0) + H+ + Octadecanoate (n-C18:0)  (periplasm)
   Genes: WP_099050574.1

194. Lysophospholipase L1 (2-acylglycerophosphoethanolamine, n-C18:0) (periplasm)
   1-Acyl-sn-glycero-3-phosphoethanolamine (n-C18:0) + H2O → Sn-Glycero-3-phosphoethanolamine + H+ + Octadecanoate (n-C18:0)  (periplasm)
   Genes: WP_099050575.1

195. Phospholipase A2 (phosphatidylethanolamine, n-C18:1) (periplasm)
   H2O + Phosphatidylethanolamine (dioctadec-11-enoyl, n-C18:1) → 1-Acyl-sn-glycero-3-phosphoethanolamine (n-C18:1) + H+ + Octadecenoate (n-C18:1)  (periplasm)
   Genes: WP_099050574.1

196. Lysophospholipase L1 (2-acylglycerophosphoethanolamine, n-C18:1) (periplasm)
   1-Acyl-sn-glycero-3-phosphoethanolamine (n-C18:1) + H2O → Sn-Glycero-3-phosphoethanolamine + H+ + Octadecenoate (n-C18:1)  (periplasm)
   Genes: WP_099050575.1

Subsystem: Glycerophospholipid metabolism